Sulfate activation for sulfonation

Organism: Erythranthe guttata
Source: Plant Reactome R-MGU-1119529; GO: 3'-phosphoadenosine 5'-phosphosulfate biosynthetic process (GO:0050428)

Inferred computationally, by protein orthology, from the curated rice pathway; names of forms and residue numbers follow that pathway's proteins.

Part of: Inorganic nutrients metabolism

Steps:

1. sulfate+ATP->diphosphate+adenosine 5'-phosphosulfate
Equation: ATP + SO4(2-) -> APS + diphosphate
Compartment: plastid stroma
Catalysed by: sulfate adenylyltransferase, sulfate adenylyltransferase (ATP) activity (EC 2.7.7.4)
Where:
  SO4(2-) = sulfate
  APS = 5'-adenylyl sulfate(2-)
  sulfate adenylyltransferase = any of Migut.G00410.1, Migut.K00683.1

Members (2): Migut.G00410.1, Migut.K00683.1